Glycine, serine and threonine metabolism - Moorella thermoacetica ATCC 39073
KEGG pathway mta00260
Organism: Moorella thermoacetica ATCC 39073 (Prokaryotes > Bacteria > Clostridia > Neomoorella)
The steps and any description are KEGG's general ones. This genome's genes are matched to them by orthology.
Class: Metabolism > Amino acid metabolism

## Threonine biosynthesis, aspartate => homoserine => threonine (module M00018, complete in this genome)
1. L-Aspartate => 4-Phospho-L-aspartate. ATP + L-Aspartate <=> ADP + 4-Phospho-L-aspartate (R00480, EC 2.7.2.4). Catalysed by aspartate kinase: Moth_1067, Moth_1304.
2. 4-Phospho-L-aspartate => L-Aspartate 4-semialdehyde. L-Aspartate 4-semialdehyde + Orthophosphate + NADP+ <=> 4-Phospho-L-aspartate + NADPH + H+ (R02291, EC 1.2.1.11). Catalysed by aspartate-semialdehyde dehydrogenase: Moth_1066.
3. L-Aspartate 4-semialdehyde <=> L-Homoserine. L-Homoserine + NAD+ <=> L-Aspartate 4-semialdehyde + NADH + H+ (R01773, EC 1.1.1.3). Catalysed by homoserine dehydrogenase: Moth_1307. Alternatively: L-Homoserine + NADP+ <=> L-Aspartate 4-semialdehyde + NADPH + H+ (R01775, EC 1.1.1.3). Catalysed by homoserine dehydrogenase: Moth_1307.
4. L-Homoserine => O-Phospho-L-homoserine. ATP + L-Homoserine <=> ADP + O-Phospho-L-homoserine (R01771, EC 2.7.1.39). Catalysed by homoserine kinase: Moth_1305.
5. O-Phospho-L-homoserine => L-Threonine. O-Phospho-L-homoserine + H2O <=> L-Threonine + Orthophosphate (R01466, EC 4.2.3.1). Catalysed by threonine synthase: Moth_1306, Moth_1998.

## Glycine cleavage system (module M00621, complete in this genome)
1. Glycine + Lipoylprotein <=> [Protein]-S8-aminomethyldihydrolipoyllysine + CO2 (R03425, EC 1.4.4.2). Catalysed by glycine cleavage system P protein (glycine dehydrogenase) subunit 1: Moth_1943; glycine cleavage system P protein (glycine dehydrogenase) subunit 2: Moth_1942.
2. [Protein]-S8-aminomethyldihydrolipoyllysine + Tetrahydrofolate <=> Dihydrolipoylprotein + 5,10-Methylenetetrahydrofolate + Ammonia (R04125, EC 2.1.2.10). Catalysed by glycine cleavage system T protein (aminomethyltransferase): Moth_1945.
3. Dihydrolipoylprotein => Lipoylprotein. Dihydrolipoylprotein + NAD+ <=> Lipoylprotein + NADH + H+ (R03815, EC 1.8.1.4). Catalysed by dihydrolipoyl dehydrogenase: Moth_1763.
4. From the substrate of step 2: Glycine + Tetrahydrofolate => Ammonia + 5,10-Methylenetetrahydrofolate. Glycine + Tetrahydrofolate + NAD+ <=> 5,10-Methylenetetrahydrofolate + Ammonia + CO2 + NADH + H+ (R01221, EC 1.4.1.27). Catalysed by glycine cleavage system P protein (glycine dehydrogenase) subunit 1: Moth_1943; glycine cleavage system P protein (glycine dehydrogenase) subunit 2: Moth_1942; dihydrolipoyl dehydrogenase: Moth_1763; glycine cleavage system T protein (aminomethyltransferase): Moth_1945; glycine cleavage system H protein: Moth_0438, Moth_1944, Moth_2218.

## Serine biosynthesis, glycerate-3P => serine (module M00020, partly present)
1. 3-Phospho-D-glycerate <=> 3-Phosphonooxypyruvate. 3-Phospho-D-glycerate + NAD+ <=> 3-Phosphonooxypyruvate + NADH + H+ (R01513, EC 1.1.1.95). Catalysed by D-3-phosphoglycerate dehydrogenase / 2-oxoglutarate reductase: Moth_0020.
2. 3-Phosphonooxypyruvate <=> O-Phospho-L-serine. Reaction R04173. No gene is listed for this step.
3. O-Phospho-L-serine => L-Serine. O-Phospho-L-serine + H2O <=> L-Serine + Orthophosphate (R00582, EC 3.1.3.3). Catalysed by phosphoserine phosphatase: Moth_1105.

## Further reactions
* Glycine <=> L-Serine. 5,10-Methylenetetrahydrofolate + Glycine + H2O <=> Tetrahydrofolate + L-Serine (R00945, EC 2.1.2.1). Catalysed by glycine hydroxymethyltransferase: Moth_2390.
* L-Serine => Pyruvate. L-Serine <=> Pyruvate + Ammonia (R00220, EC 4.3.1.17). Catalysed by L-serine dehydratase: Moth_1946, Moth_1947.
* L-Serine => L-Tryptophan. L-Serine + Indoleglycerol phosphate <=> L-Tryptophan + D-Glyceraldehyde 3-phosphate + H2O (R02722, EC 4.2.1.20). Catalysed by tryptophan synthase alpha chain: Moth_1336; tryptophan synthase beta chain: Moth_1337.
* D-Glycerate => 2-Phospho-D-glycerate. D-Glycerate + ATP <=> 2-Phospho-D-glycerate + ADP (R08572, EC 2.7.1.165). Catalysed by glycerate 2-kinase: Moth_0404.
* 2-Phospho-D-glycerate <=> 3-Phospho-D-glycerate (R01518, EC 5.4.2.12). Catalysed by 2,3-bisphosphoglycerate-independent phosphoglycerate mutase: Moth_0265.

## Modules complete in this genome
* Threonine biosynthesis, aspartate => homoserine => threonine (M00018)
* Glycine cleavage system (M00621)
